Coenzyme metabolism > chlorophyll metabolism > chlorophyll biosynthesis > magnesium-chelatase complex > component CHLH
Calamus simplicifolius, MapMan bin assignment (PLAZA 5.0)

Identifier: 7.13.1.1.2
Parent bin: Coenzyme metabolism > chlorophyll metabolism > chlorophyll biosynthesis > magnesium-chelatase complex

Genes assigned to this bin (1):
- CALSI_Maker00000423
